Target: Slc12a7
Organism: Mus musculus (translated from human by orthology)
Identifier: Q9WVL3
Protein name: Solute carrier family 12 member 7

Regulation collected from pathway and interaction resources:
- Wnk3 (Serine/threonine-protein kinase WNK3) inhibits Slc12a7 [SIGNOR; PMID 21613606]
- Signalling regulators without a cited paper, each acts on Slc12a7: Stk39 [PhosphoSite, iPTMnet]
- Phosphorylation at Thr973 by Stk39 [PhosphoSite]
- Phosphorylation at Thr980 by Stk39 [PhosphoSite]